A KEGG organism pathway
Organism: Flavobacterium cupriresistens (Prokaryotes > Bacteria > Bacteroidota > Flavobacterium)
Genes are placed on KEGG's reference pathway by orthology. The organism may not use every step.

Reaction sequence 1
(1) 5-Phospho-alpha-D-ribose 1-diphosphate <=> 1-(5-Phospho-D-ribosyl)-ATP. 1-(5-Phospho-D-ribosyl)-ATP + Diphosphate <=> ATP + 5-Phospho-alpha-D-ribose 1-diphosphate (R01071, EC 2.4.2.17). Catalysed by ATP phosphoribosyltransferase: hisG (LNP23_15665).
(2) 1-(5-Phospho-D-ribosyl)-ATP => Phosphoribosyl-AMP. 1-(5-Phospho-D-ribosyl)-ATP + H2O <=> Phosphoribosyl-AMP + Diphosphate (R04035, EC 3.6.1.31). Catalysed by phosphoribosyl-AMP cyclohydrolase / phosphoribosyl-ATP pyrophosphohydrolase: hisIE (LNP23_15630).
(3) Phosphoribosyl-AMP => 5-(5-Phospho-D-ribosylaminoformimino)-1-(5-phosphoribosyl)-imidazole-4-carboxamide. Phosphoribosyl-AMP + H2O <=> 5-(5-Phospho-D-ribosylaminoformimino)-1-(5-phosphoribosyl)-imidazole-4-carboxamide (R04037, EC 3.5.4.19). Catalysed by phosphoribosyl-AMP cyclohydrolase / phosphoribosyl-ATP pyrophosphohydrolase: hisIE.
(4) 5-(5-Phospho-D-ribosylaminoformimino)-1-(5-phosphoribosyl)-imidazole-4-carboxamide <=> N-(5'-Phospho-D-1'-ribulosylformimino)-5-amino-1-(5''-phospho-D-ribosyl)-4-imidazolecarboxamide (R04640, EC 5.3.1.16). Catalysed by phosphoribosylformimino-5-aminoimidazole carboxamide ribotide isomerase: hisA (LNP23_15640).
(5) N-(5'-Phospho-D-1'-ribulosylformimino)-5-amino-1-(5''-phospho-D-ribosyl)-4-imidazolecarboxamide => D-erythro-1-(Imidazol-4-yl)glycerol 3-phosphate. N-(5'-Phospho-D-1'-ribulosylformimino)-5-amino-1-(5''-phospho-D-ribosyl)-4-imidazolecarboxamide + L-Glutamine <=> D-erythro-1-(Imidazol-4-yl)glycerol 3-phosphate + 1-(5'-Phosphoribosyl)-5-amino-4-imidazolecarboxamide + L-Glutamate (R04558, EC 4.3.2.10). Catalysed by imidazole glycerol-phosphate synthase subunit HisF: hisF (LNP23_15635); imidazole glycerol-phosphate synthase subunit HisH: hisH (LNP23_15645).
(6) D-erythro-1-(Imidazol-4-yl)glycerol 3-phosphate => 3-(Imidazol-4-yl)-2-oxopropyl phosphate. D-erythro-1-(Imidazol-4-yl)glycerol 3-phosphate <=> 3-(Imidazol-4-yl)-2-oxopropyl phosphate + H2O (R03457, EC 4.2.1.19). Catalysed by imidazoleglycerol-phosphate dehydratase / histidinol-phosphatase: hisB (LNP23_15650).
(7) 3-(Imidazol-4-yl)-2-oxopropyl phosphate <=> L-Histidinol phosphate. L-Histidinol phosphate + 2-Oxoglutarate <=> 3-(Imidazol-4-yl)-2-oxopropyl phosphate + L-Glutamate (R03243, EC 2.6.1.9). Catalysed by histidinol-phosphate aminotransferase: hisC (LNP23_15655), LNP23_15975.
(8) L-Histidinol phosphate => L-Histidinol. L-Histidinol phosphate + H2O <=> L-Histidinol + Orthophosphate (R03013, EC 3.1.3.15). Catalysed by imidazoleglycerol-phosphate dehydratase / histidinol-phosphatase: hisB.
(9) L-Histidinol => L-Histidinal. L-Histidinol + NAD+ <=> L-Histidinal + NADH + H+ (R03012, EC 1.1.1.23). Catalysed by histidinol dehydrogenase: hisD (LNP23_15660).
(10) L-Histidinal => L-Histidine. L-Histidinal + H2O + NAD+ <=> L-Histidine + NADH + H+ (R01163, EC 1.1.1.23). Catalysed by histidinol dehydrogenase: hisD.

Reaction sequence 2 (genes listed for only part of it)
(1) L-Histidine => Urocanate. L-Histidine <=> Urocanate + Ammonia (R01168, EC 4.3.1.3). Catalysed by histidine ammonia-lyase: LNP23_05110, hutH (LNP23_13440).
(2) Urocanate => 4-Imidazolone-5-propanoate. 4-Imidazolone-5-propanoate <=> Urocanate + H2O (R02914, EC 4.2.1.49). Catalysed by urocanate hydratase: LNP23_09650.
(3) 4-Imidazolone-5-propanoate => N-Formimino-L-glutamate. 4-Imidazolone-5-propanoate + H2O <=> N-Formimino-L-glutamate (R02288, EC 3.5.2.7). Catalysed by imidazolonepropionase: hutI (LNP23_19160).
(4) N-Formimino-L-glutamate => N-Formyl-L-glutamate. Reaction R02286. No gene is listed for this step.
(5) N-Formyl-L-glutamate => L-Glutamate. Reaction R00525. No gene is listed for this step.
* Alternative to steps 4-5: N-Formimino-L-glutamate => L-Glutamate. N-Formimino-L-glutamate + H2O <=> L-Glutamate + Formamide (R02285, EC 3.5.3.8). Catalysed by formiminoglutamase: LNP23_19170.

Further reactions
* Imidazole-4-acetaldehyde => Imidazole-4-acetate. Imidazole-4-acetaldehyde + NAD+ + H2O <=> Imidazole-4-acetate + NADH + H+ (R04065, EC 1.2.1.3). Catalysed by aldehyde dehydrogenase (NAD+): LNP23_20410.
* N-Methylhistamine => Methylimidazole acetaldehyde. N-Methylhistamine + H2O + Oxygen <=> Methylimidazole acetaldehyde + Ammonia + Hydrogen peroxide (R04674, EC 1.4.3.4). Catalysed by monoamine oxidase: LNP23_17275, LNP23_18595.

This pathway is Histidine metabolism - Flavobacterium cupriresistens.
KEGG pathway fcg00340
Class: Metabolism > Amino acid metabolism

Modules complete in this genome
* Histidine biosynthesis, PRPP => histidine (M00026)
* Histidine degradation, histidine => N-formiminoglutamate => glutamate (M00045)
